Pathway: Methane metabolism - Photobacterium piscicola
KEGG pathway ppil00680
Organism: Photobacterium piscicola (Prokaryotes > Bacteria > other Gammaproteobacteria > Photobacterium)
Derived from the reference map by orthology, which does not show that the pathway is active here.
Only part of this genome's gene assignments is listed here.
Class: Metabolism > Energy metabolism

Methane is metabolized principally by methanotrophs and methanogens in the global carbon cycle. Methanotrophs consume methane as the only source of carbon, while methanogens produce methane as a metabolic byproduct. Methylotrophs, which are microorganisms that can obtain energy for growth by oxidizing one-carbon compounds, such as methanol and methane, are situated between methanotrophs and methanogens. Methanogens can obtain energy for growth by converting a limited number of substrates to methane under anaerobic conditions. Three types of methanogenic pathways are known: CO2 to methane, methanol to methane, and acetate to methane. Methanogens use 2-mercaptoethanesulfonate (CoM; coenzyme M) as the terminal methyl carrier in methanogenesis and have four enzymes for CoM biosynthesis. Coenzyme B-Coenzyme M heterodisulfide reductase (Hdr), requiring for the final reaction steps of methanogenic pathway, is divided into two types: cytoplasmic HdrABC in most methanogens and membrane-bound HdrED in Methanosarcina species. In methanotrophs and methyltrophs methane is oxidized to form formaldehyde, which is at the diverging point for further oxidation to CO2 for energy source and assimilation for biosynthesis. There are three pathways that convert formaldehyde to C2 or C3 compounds: serine pathway, ribulose monophosphate pathway, and xylulose monophosphate pathway. The first two pathways are found in prokaryotes and the third is found in yeast. As a special case of methylotrophs, various amines can be used as carbon sources in trimethylamine metabolism.

Serine biosynthesis, glycerate-3P => serine (module M00020, complete in this genome)
Step 1: 3-Phospho-D-glycerate => 3-Phosphonooxypyruvate. 3-Phospho-D-glycerate + NAD+ <=> 3-Phosphonooxypyruvate + NADH + H+ (R01513, EC 1.1.1.95). Catalysed by D-3-phosphoglycerate dehydrogenase / 2-oxoglutarate reductase: serA (ACJZU6_04060).
Step 2: 3-Phosphonooxypyruvate => O-Phospho-L-serine. O-Phospho-L-serine + 2-Oxoglutarate <=> 3-Phosphonooxypyruvate + L-Glutamate (R04173, EC 2.6.1.52). Catalysed by phosphoserine aminotransferase: serC (ACJZU6_10980).
Step 3: O-Phospho-L-serine => L-Serine. O-Phospho-L-serine + H2O <=> L-Serine + Orthophosphate (R00582, EC 3.1.3.3). Catalysed by phosphoserine phosphatase: serB (ACJZU6_13460).

Formaldehyde assimilation, xylulose monophosphate pathway (module M00344, partly present)
Step 1: Formaldehyde => Glycerone. Reaction R01440.
Step 2: Glycerone => Glycerone phosphate. Reaction R01011.
Step 3: Glycerone phosphate <=> D-Fructose 1,6-bisphosphate. D-Fructose 1,6-bisphosphate <=> Glycerone phosphate + D-Glyceraldehyde 3-phosphate (R01068, EC 4.1.2.13). Catalysed by fructose-bisphosphate aldolase, class II: fbaA (ACJZU6_04045).
Step 4: D-Fructose 1,6-bisphosphate => D-Fructose 6-phosphate. D-Fructose 1,6-bisphosphate + H2O <=> D-Fructose 6-phosphate + Orthophosphate (R00762, EC 3.1.3.11). Catalysed by fructose-1,6-bisphosphatase II: glpX (ACJZU6_02625); fructose-1,6-bisphosphatase I: fbp (ACJZU6_14530).

Further reactions
- Glycine => L-Serine. 5,10-Methylenetetrahydrofolate + Glycine + H2O <=> Tetrahydrofolate + L-Serine (R00945, EC 2.1.2.1). Catalysed by glycine hydroxymethyltransferase: glyA (ACJZU6_12790).
- 2-Phospho-D-glycerate <=> Phosphoenolpyruvate. 2-Phospho-D-glycerate <=> Phosphoenolpyruvate + H2O (R00658, EC 4.2.1.11). Catalysed by enolase 1/2/3: eno (ACJZU6_04240).
- Phosphoenolpyruvate => Oxaloacetate. Orthophosphate + Oxaloacetate <=> H2O + Phosphoenolpyruvate + CO2 (R00345, EC 4.1.1.31). Catalysed by phosphoenolpyruvate carboxylase: ppc (ACJZU6_02705).
- Oxaloacetate => (S)-Malate. (S)-Malate + NAD+ <=> Oxaloacetate + NADH + H+ (R00342, EC 1.1.1.37). Catalysed by malate dehydrogenase: mdh (ACJZU6_14510).
- Acetyl phosphate <=> Acetyl-CoA. Acetyl-CoA + Orthophosphate <=> CoA + Acetyl phosphate (R00230, EC 2.3.1.8). Catalysed by phosphate acetyltransferase: pta (ACJZU6_05555).
- Acetate <=> Acetyl-CoA. ATP + Acetate + CoA <=> AMP + Diphosphate + Acetyl-CoA (R00235, EC 6.2.1.1). Catalysed by acetyl-CoA synthetase: acs (ACJZU6_00515).
- (2R)-3-Sulfolactate => 3-Sulfopyruvate. (2R)-3-Sulfolactate + NAD+ <=> 3-Sulfopyruvate + NADH + H+ (R07136, EC 1.1.1.37). Catalysed by malate dehydrogenase: mdh.
- D-Fructose 6-phosphate => D-Fructose 1,6-bisphosphate. ATP + D-Fructose 6-phosphate <=> ADP + D-Fructose 1,6-bisphosphate (R00756, EC 2.7.1.11). Catalysed by 6-phosphofructokinase 1: pfkA (ACJZU6_02595).
- L-Serine => 5,10-Methylenetetrahydromethanopterin. L-Serine + 5,6,7,8-Tetrahydromethanopterin <=> 5,10-Methylenetetrahydromethanopterin + Glycine + H2O (R09099, EC 2.1.2.1). Catalysed by glycine hydroxymethyltransferase: glyA.
- 2-Phospho-D-glycerate <=> 3-Phospho-D-glycerate (R01518, EC 5.4.2.11, 5.4.2.12). Catalysed by 2,3-bisphosphoglycerate-dependent phosphoglycerate mutase: gpmA (ACJZU6_09660); 2,3-bisphosphoglycerate-independent phosphoglycerate mutase: gpmM (ACJZU6_02550).
- Formate => CO2. Formate + NAD+ <=> H+ + CO2 + NADH (R00519, EC 1.17.1.9). Catalysed by formate dehydrogenase iron-sulfur subunit: fdh3B (ACJZU6_09345), fdxH (ACJZU6_13175).
- CO2 => Formate. CO2 + Hydrogen <=> Formate (R12754, EC 1.17.98.5). Catalysed by formate dehydrogenase (hydrogenase) / hydrogen-dependent carbon dioxide reductase: fdhF (ACJZU6_17345).
- Formaldehyde <=> S-(Hydroxymethyl)glutathione. Glutathione + Formaldehyde <=> S-(Hydroxymethyl)glutathione (R06982, EC 4.4.1.22). Catalysed by S-(hydroxymethyl)glutathione synthase: gfa (ACJZU6_07540), gfa (ACJZU6_07545).
- S-Formylglutathione => Formate. S-Formylglutathione + H2O <=> Formate + Glutathione (R00527, EC 3.1.2.12). Catalysed by S-formylglutathione hydrolase: fghA (ACJZU6_12835).

Other genes on the map
- torC (ACJZU6_07000): trimethylamine-N-oxide reductase (cytochrome c), cytochrome c-type subunit TorC [K03532]
- torC (ACJZU6_07495): trimethylamine-N-oxide reductase (cytochrome c), cytochrome c-type subunit TorC [K03532]
- torC (ACJZU6_08255): trimethylamine-N-oxide reductase (cytochrome c), cytochrome c-type subunit TorC [K03532]
- torC (ACJZU6_10550): trimethylamine-N-oxide reductase (cytochrome c), cytochrome c-type subunit TorC [K03532]

Modules complete in this genome
- Serine biosynthesis, glycerate-3P => serine (M00020)
